# Pyrimidine metabolism - Sporosarcina oncorhynchi
KEGG pathway sow00240
Organism: Sporosarcina oncorhynchi (Prokaryotes > Bacteria > Bacilli > Sporosarcina)
Derived from the reference map by orthology, which does not show that the pathway is active here.
Class: Metabolism > Nucleotide metabolism

## Pyrimidine degradation, uracil => beta-alanine, thymine => 3-aminoisobutanoate (module M00046, complete in this genome)
1) Uracil <=> 5,6-Dihydrouracil. 5,6-Dihydrouracil + NAD+ <=> Uracil + NADH + H+ (R00977, EC 1.3.1.1). Catalysed by dihydropyrimidine dehydrogenase (NAD+) subunit PreT: QWT69_06190; dihydropyrimidine dehydrogenase (NAD+) subunit PreA: preA (QWT69_06195).
2) 5,6-Dihydrouracil <=> 3-Ureidopropionate. 5,6-Dihydrouracil + H2O <=> 3-Ureidopropionate (R02269, EC 3.5.2.2). Catalysed by dihydropyrimidinase: hydA (QWT69_06185).
3) 3-Ureidopropionate => beta-Alanine. 3-Ureidopropionate + H2O <=> beta-Alanine + CO2 + Ammonia (R00905, EC 3.5.1.6). Catalysed by beta-ureidopropionase / N-carbamoyl-L-amino-acid hydrolase: QWT69_06180.
4) New starting compound: Thymine <=> (R)-5,6-Dihydrothymine. (R)-5,6-Dihydrothymine + NAD+ <=> Thymine + NADH + H+ (R11026, EC 1.3.1.1). Catalysed by dihydropyrimidine dehydrogenase (NAD+) subunit PreT: QWT69_06190; dihydropyrimidine dehydrogenase (NAD+) subunit PreA: preA.
5) (R)-5,6-Dihydrothymine <=> (R)-3-Ureidoisobutyrate. (R)-5,6-Dihydrothymine + H2O <=> (R)-3-Ureidoisobutyrate (R03055, EC 3.5.2.2). Catalysed by dihydropyrimidinase: hydA.
6) (R)-3-Ureidoisobutyrate => (R)-3-Amino-2-methylpropanoate. (R)-3-Ureidoisobutyrate + H2O <=> (R)-3-Amino-2-methylpropanoate + CO2 + Ammonia (R04666, EC 3.5.1.6). Catalysed by beta-ureidopropionase / N-carbamoyl-L-amino-acid hydrolase: QWT69_06180.

## Pyrimidine ribonucleotide biosynthesis, UMP => UDP/UTP,CDP/CTP (module M00052, complete in this genome)
1) UMP <=> UDP. ATP + UMP <=> ADP + UDP (R00158, EC 2.7.4.22). Catalysed by uridylate kinase: pyrH (QWT69_08995).
2) UDP <=> UTP. ATP + UDP <=> ADP + UTP (R00156, EC 2.7.4.6). Catalysed by nucleoside-diphosphate kinase: ndk (QWT69_08360).
3) UTP => CTP. ATP + UTP + Ammonia <=> ADP + Orthophosphate + CTP (R00571, EC 6.3.4.2). Catalysed by CTP synthase: QWT69_02315. Alternatively: ATP + UTP + L-Glutamine + H2O <=> ADP + Orthophosphate + CTP + L-Glutamate (R00573, EC 6.3.4.2). Catalysed by CTP synthase: QWT69_02315.
4) CTP <=> CDP. ATP + CDP <=> ADP + CTP (R00570, EC 2.7.4.6). Catalysed by nucleoside-diphosphate kinase: ndk.

## Deoxyribonucleotide biosynthesis, ADP/GDP/CDP/UDP => dATP/dGTP/dCTP/dUTP (module M00053, complete in this genome)
1) ADP => dADP. dADP + Thioredoxin disulfide + H2O <=> Thioredoxin + ADP (R02017, EC 1.17.4.1). Catalysed by ribonucleoside-diphosphate reductase alpha chain: QWT69_01565, QWT69_07140; ribonucleoside-diphosphate reductase beta chain: QWT69_01575.
2) dADP => dATP. ATP + dADP <=> ADP + dATP (R01137, EC 2.7.4.6). Catalysed by nucleoside-diphosphate kinase: ndk.
3) New starting compound: GDP => dGDP. dGDP + Thioredoxin disulfide + H2O <=> GDP + Thioredoxin (R02019, EC 1.17.4.1). Catalysed by ribonucleoside-diphosphate reductase alpha chain: QWT69_01565, QWT69_07140; ribonucleoside-diphosphate reductase beta chain: QWT69_01575.
4) dGDP => dGTP. ATP + dGDP <=> ADP + dGTP (R01857, EC 2.7.4.6). Catalysed by nucleoside-diphosphate kinase: ndk.
5) New starting compound: CDP => dCDP. dCDP + Thioredoxin disulfide + H2O <=> Thioredoxin + CDP (R02024, EC 1.17.4.1). Catalysed by ribonucleoside-diphosphate reductase alpha chain: QWT69_01565, QWT69_07140; ribonucleoside-diphosphate reductase beta chain: QWT69_01575.
6) dCDP <=> dCTP. ATP + dCDP <=> ADP + dCTP (R02326, EC 2.7.4.6). Catalysed by nucleoside-diphosphate kinase: ndk.
7) New starting compound: UDP => dUDP. dUDP + Thioredoxin disulfide + H2O <=> Thioredoxin + UDP (R02018, EC 1.17.4.1). Catalysed by ribonucleoside-diphosphate reductase alpha chain: QWT69_01565, QWT69_07140; ribonucleoside-diphosphate reductase beta chain: QWT69_01575.
8) dUDP <=> dUTP. ATP + dUDP <=> ADP + dUTP (R02331, EC 2.7.4.6). Catalysed by nucleoside-diphosphate kinase: ndk.

## De novo pyrimidine biosynthesis, glutamine (+ PRPP) => UMP (module M00051, partly present)
1) L-Glutamine => Carbamoyl phosphate. 2 ATP + L-Glutamine + HCO3- + H2O <=> 2 ADP + Orthophosphate + L-Glutamate + Carbamoyl phosphate (R00575, EC 6.3.5.5). Catalysed by carbamoyl-phosphate synthase large subunit: carB (QWT69_09435); carbamoyl-phosphate synthase small subunit: QWT69_09440.
2) Carbamoyl phosphate => N-Carbamoyl-L-aspartate. Carbamoyl phosphate + L-Aspartate <=> Orthophosphate + N-Carbamoyl-L-aspartate (R01397, EC 2.1.3.2). Catalysed by aspartate carbamoyltransferase catalytic subunit: QWT69_09450.
3) N-Carbamoyl-L-aspartate <=> (S)-Dihydroorotate. (S)-Dihydroorotate + H2O <=> N-Carbamoyl-L-aspartate (R01993, EC 3.5.2.3). Catalysed by dihydroorotase: QWT69_09445.
4) (S)-Dihydroorotate <=> Orotate. (S)-Dihydroorotate + NAD+ <=> Orotate + H+ + NADH (R01869, EC 1.3.1.14). Catalysed by dihydroorotate dehydrogenase electron transfer subunit: QWT69_09430; dihydroorotate dehydrogenase (NAD+) catalytic subunit: QWT69_09425.
5) Orotate + 5-Phospho-alpha-D-ribose 1-diphosphate <=> Orotidine 5'-phosphate. Orotidine 5'-phosphate + Diphosphate <=> Orotate + 5-Phospho-alpha-D-ribose 1-diphosphate (R01870, EC 2.4.2.10). Catalysed by orotate phosphoribosyltransferase: pyrE (QWT69_09415).
6) Orotidine 5'-phosphate => UMP. Orotidine 5'-phosphate <=> UMP + CO2 (R00965, EC 4.1.1.23). Catalysed by orotidine-5'-phosphate decarboxylase: pyrF (QWT69_09420).

## Pyrimidine deoxyribonucleotide biosynthesis, UDP => dTTP (module M00938, partly present)
1) UDP => dUDP. Reaction R02018 (QWT69_01565, QWT69_07140, QWT69_01575), as in step 7 of module M00053.
2) dUDP <=> dUTP. Reaction R02331 (ndk), as in step 8 of module M00053.
3) dUTP => dUMP. Reaction R02100. No gene is listed for this step.
4) dUMP => dTMP. dUMP + 5,10-Methylenetetrahydrofolate <=> Dihydrofolate + dTMP (R02101, EC 2.1.1.45). Catalysed by thymidylate synthase: QWT69_07700.
5) dTMP => dTDP. ATP + dTMP <=> ADP + dTDP (R02094, EC 2.7.4.9). Catalysed by dTMP kinase: tmk (QWT69_00235).
6) dTDP <=> dTTP. ATP + dTDP <=> ADP + dTTP (R02093, EC 2.7.4.6). Catalysed by nucleoside-diphosphate kinase: ndk.

## Further reactions
  Uracil => UMP. UMP + Diphosphate <=> Uracil + 5-Phospho-alpha-D-ribose 1-diphosphate (R00966, EC 2.4.2.9). Catalysed by uracil phosphoribosyltransferase: upp (QWT69_02435); pyrimidine operon attenuation protein / uracil phosphoribosyltransferase: pyrR (QWT69_09460).
  Uridine => UMP. ATP + Uridine <=> ADP + UMP (R00964, EC 2.7.1.48). Catalysed by uridine kinase: udk (QWT69_06665).
  Uracil <=> Pseudouridine 5'-phosphate. Uracil + D-Ribose 5-phosphate <=> Pseudouridine 5'-phosphate + H2O (R01055, EC 4.2.1.70). Catalysed by pseudouridylate synthase: QWT69_08645.
  Uridine => UMP. UTP + Uridine <=> UDP + UMP (R00967). Catalysed by uridine kinase: udk.
  Uridine => UMP. GTP + Uridine <=> GDP + UMP (R00968, EC 2.7.1.48). Catalysed by uridine kinase: udk.
  Uridine => UMP. ITP + Uridine <=> IDP + UMP (R00970). Catalysed by uridine kinase: udk.
  Uridine <=> Uracil. Uridine + Orthophosphate <=> Uracil + alpha-D-Ribose 1-phosphate (R01876, EC 2.4.2.2). Catalysed by pyrimidine-nucleoside phosphorylase: QWT69_08585.
  Uridine => UMP. dGTP + Uridine <=> dGDP + UMP (R01880). Catalysed by uridine kinase: udk.
  Uridine => UMP. dTTP + Uridine <=> dTDP + UMP (R02097). Catalysed by uridine kinase: udk.
  Uridine => UMP. dCTP + Uridine <=> dCDP + UMP (R02327). Catalysed by uridine kinase: udk.
  Uridine => UMP. dUTP + Uridine <=> dUDP + UMP (R02332). Catalysed by uridine kinase: udk.
  dUMP => dUDP. ATP + dUMP <=> ADP + dUDP (R02098, EC 2.7.4.9). Catalysed by dTMP kinase: tmk.
  Deoxyuridine => dUMP. ATP + Deoxyuridine <=> ADP + dUMP (R02099, EC 2.7.1.21). Catalysed by thymidine kinase: QWT69_02360.
  Deoxyuridine <=> Uracil. Deoxyuridine + Orthophosphate <=> Uracil + 2-Deoxy-D-ribose 1-phosphate (R02484, EC 2.4.2.2). Catalysed by pyrimidine-nucleoside phosphorylase: QWT69_08585.
  Thymidine => dTMP. ATP + Thymidine <=> ADP + dTMP (R01567, EC 2.7.1.21). Catalysed by thymidine kinase: QWT69_02360.
  Thymidine <=> Thymine + 2-Deoxy-D-ribose 1-phosphate. Thymidine + Orthophosphate <=> Thymine + 2-Deoxy-D-ribose 1-phosphate (R01570, EC 2.4.2.2). Catalysed by pyrimidine-nucleoside phosphorylase: QWT69_08585.
  dTTP => dTMP. dTTP + H2O <=> dTMP + Diphosphate (R11323, EC 3.6.1.-). Catalysed by nucleoside triphosphate pyrophosphatase: QWT69_06390.
  UTP => UMP. UTP + H2O <=> UMP + Diphosphate (R00662, EC 3.6.1.-). Catalysed by nucleoside triphosphate pyrophosphatase: QWT69_06390.
  CTP => CMP. CTP + H2O <=> CMP + Diphosphate (R00515, EC 3.6.1.-). Catalysed by nucleoside triphosphate pyrophosphatase: QWT69_06390.
  Cytosine <=> Cytidine. Cytidine + Orthophosphate <=> Cytosine + alpha-D-Ribose 1-phosphate (R02296, EC 2.4.2.2). Catalysed by pyrimidine-nucleoside phosphorylase: QWT69_08585.
  Cytidine => CMP. ATP + Cytidine <=> ADP + CMP (R00513, EC 2.7.1.48). Catalysed by uridine kinase: udk.
  Cytidine => CMP. UTP + Cytidine <=> UDP + CMP (R00516). Catalysed by uridine kinase: udk.
  CMP <=> CDP. ATP + CMP <=> ADP + CDP (R00512, EC 2.7.4.25). Catalysed by CMP/dCMP kinase: cmk (QWT69_08435).
  dCMP => dUMP. dCMP + H2O <=> dUMP + Ammonia (R01663, EC 3.5.4.12). Catalysed by dCMP deaminase: QWT69_06735.
  Deoxycytidine => dCMP. ATP + Deoxycytidine <=> ADP + dCMP (R01666, EC 2.7.1.74). Catalysed by deoxyadenosine/deoxycytidine kinase: QWT69_00145.
  dCMP <=> dCDP. ATP + dCMP <=> ADP + dCDP (R01665, EC 2.7.4.25). Catalysed by CMP/dCMP kinase: cmk.
  2'-Deoxy-5-hydroxymethylcytidine-5'-diphosphate => 2'-Deoxy-5-hydroxymethylcytidine-5'-triphosphate. 2'-Deoxy-5-hydroxymethylcytidine-5'-diphosphate + ATP <=> 2'-Deoxy-5-hydroxymethylcytidine-5'-triphosphate + ADP (R00139, EC 2.7.4.6). Catalysed by nucleoside-diphosphate kinase: ndk.
  Deoxycytidine => Deoxyuridine. Deoxycytidine + H2O <=> Deoxyuridine + Ammonia (R02485, EC 3.5.4.5). Catalysed by cytidine deaminase: QWT69_06870.
  Cytidine => CMP. GTP + Cytidine <=> GDP + CMP (R00517, EC 2.7.1.48). Catalysed by uridine kinase: udk.
  Cytidine => CMP. dATP + Cytidine <=> dADP + CMP (R01548). Catalysed by uridine kinase: udk.
  Cytidine => Uridine. Cytidine + H2O <=> Uridine + Ammonia (R01878, EC 3.5.4.5). Catalysed by cytidine deaminase: QWT69_06870.
  Cytidine => CMP. dGTP + Cytidine <=> dGDP + CMP (R02091). Catalysed by uridine kinase: udk.
  Cytidine => CMP. dCTP + Cytidine <=> dCDP + CMP (R02371). Catalysed by uridine kinase: udk.
  Cytidine => CMP. dUTP + Cytidine <=> dUDP + CMP (R02372). Catalysed by uridine kinase: udk.
  2',3'-Cyclic UMP => 3'-UMP. 2',3'-Cyclic UMP + H2O <=> 3'-UMP (R03538, EC 3.1.4.16). Catalysed by 2',3'-cyclic-nucleotide 2'-phosphodiesterase / 3'-nucleotidase: QWT69_03990; 2',3'-cyclic-nucleotide 2'-phosphodiesterase: QWT69_08790.
  3'-UMP => Uridine. 3'-UMP + H2O <=> Uridine + Orthophosphate (R01877, EC 3.1.3.6). Catalysed by 2',3'-cyclic-nucleotide 2'-phosphodiesterase / 3'-nucleotidase: QWT69_03990.
  2',3'-Cyclic CMP => 3'-CMP. 2',3'-Cyclic CMP + H2O <=> 3'-CMP (R03929, EC 3.1.4.16). Catalysed by 2',3'-cyclic-nucleotide 2'-phosphodiesterase / 3'-nucleotidase: QWT69_03990; 2',3'-cyclic-nucleotide 2'-phosphodiesterase: QWT69_08790.
  3'-CMP => Cytidine. 3'-CMP + H2O <=> Cytidine + Orthophosphate (R02370, EC 3.1.3.6). Catalysed by 2',3'-cyclic-nucleotide 2'-phosphodiesterase / 3'-nucleotidase: QWT69_03990.

## Modules complete in this genome
  Pyrimidine degradation, uracil => beta-alanine, thymine => 3-aminoisobutanoate (M00046)
  Pyrimidine ribonucleotide biosynthesis, UMP => UDP/UTP,CDP/CTP (M00052)
  Deoxyribonucleotide biosynthesis, ADP/GDP/CDP/UDP => dATP/dGTP/dCTP/dUTP (M00053)
